Pathway: Sulfur relay system - Austrofundulus limnaeus (annual killifish)
KEGG pathway alim04122
Organism: Austrofundulus limnaeus (annual killifish) (Eukaryotes > Animals > Fishes > other Teleostei)
Genes are placed on KEGG's reference pathway by orthology. The organism may not use every step.
Class: Genetic Information Processing > Folding, sorting and degradation

Interactions and regulation (reference wiring, genes placed by orthology):
  nfs1 activates mpst group (mpst, 106520649 [TST], 106520650 [TST], 106520651 [TST]).
  mpst group activates mocs3.
  ctu1 activates ctu2.
  nfs1 activates mocs3.
  urm1 activates mocs3.

Genes:
  106520649: 3-mercaptopyruvate sulfurtransferase-like [K01011; EC 2.8.1.1, 2.8.1.2]
  106520650: 3-mercaptopyruvate sulfurtransferase-like [K01011; EC 2.8.1.1, 2.8.1.2]
  106520651: 3-mercaptopyruvate sulfurtransferase-like [K01011; EC 2.8.1.1, 2.8.1.2]
  mpst (106522496): 3-mercaptopyruvate sulfurtransferase [K01011; EC 2.8.1.1, 2.8.1.2]
  nfs1 (106522855): cysteine desulfurase, mitochondrial [K04487; EC 2.8.1.7]
  mocs3 (106519167): adenylyltransferase and sulfurtransferase MOCS3 [K11996; EC 2.7.7.80, 2.8.1.11]
  urm1 (106514555): ubiquitin-related modifier 1 [K12161]
  ctu1 (106529510): cytoplasmic tRNA 2-thiolation protein 1 [K14168; EC 2.7.7.-]
  ctu2 (106514258): cytoplasmic tRNA 2-thiolation protein 2 [K14169]
